Teichoic acid biosynthesis - Deinococcus wulumuqiensis
KEGG pathway dwu00552
Organism: Deinococcus wulumuqiensis (Prokaryotes > Bacteria > Deinococcota > Deinococcus)
Derived from the reference map by orthology, which does not show that the pathway is active here.
Class: Metabolism > Glycan biosynthesis and metabolism

Reactions
* di-trans,poly-cis-Undecaprenyl diphosphate => di-trans,poly-cis-Undecaprenyl phosphate. di-trans,poly-cis-Undecaprenyl diphosphate + H2O <=> di-trans,poly-cis-Undecaprenyl phosphate + Orthophosphate (R05627, EC 3.6.1.27). Catalysed by undecaprenyl-diphosphatase: DVJ83_00055.
* UDP-N-acetyl-D-glucosamine + di-trans,poly-cis-Undecaprenyl phosphate => N-Acetyl-alpha-D-glucosaminyl-diphospho-ditrans,octacis-undecaprenol. UDP-N-acetyl-D-glucosamine + di-trans,poly-cis-Undecaprenyl phosphate <=> N-Acetyl-alpha-D-glucosaminyl-diphospho-ditrans,octacis-undecaprenol + UMP (R12859, EC 2.7.8.33). Catalysed by UDP-GlcNAc:undecaprenyl-phosphate/decaprenyl-phosphate GlcNAc-1-phosphate transferase: DVJ83_03225.
* N-Acetyl-alpha-D-glucosaminyl-diphospho-ditrans,octacis-undecaprenol + UDP-N-acetyl-D-mannosamine => N-Acetyl-beta-D-mannosaminyl-(1->4)-N-acetyl-alpha-D-glucosaminyl-diphospho-ditrans,octacis-undecaprenol. UDP-N-acetyl-D-mannosamine + N-Acetyl-alpha-D-glucosaminyl-diphospho-ditrans,octacis-undecaprenol <=> N-Acetyl-beta-D-mannosaminyl-(1->4)-N-acetyl-alpha-D-glucosaminyl-diphospho-ditrans,octacis-undecaprenol + UDP (R06129, EC 2.4.1.187). Catalysed by N-acetylglucosaminyldiphosphoundecaprenol N-acetyl-beta-D-mannosaminyltransferase: DVJ83_05785.
* UDP-D-glucose + 1,2-Diacyl-sn-glycerol => beta-Glc-DAG. UDP-D-glucose + 1,2-Diacyl-sn-glycerol <=> UDP + beta-Glc-DAG (R12898, EC 2.4.1.315). Catalysed by processive 1,2-diacylglycerol beta-glucosyltransferase: DVJ83_02935.
* UDP-D-glucose + beta-Glc-DAG => Glc2-DAG. UDP-D-glucose + beta-Glc-DAG <=> UDP + Glc2-DAG (R12899, EC 2.4.1.315). Catalysed by processive 1,2-diacylglycerol beta-glucosyltransferase: DVJ83_02935.
* UDP-D-glucose + 1,2-Diacyl-sn-glycerol => alpha-Glc-DAG. UDP-D-glucose + 1,2-Diacyl-sn-glycerol <=> UDP + alpha-Glc-DAG (R12902, EC 2.4.1.337). Catalysed by 1,2-diacylglycerol 3-alpha-glucosyltransferase: DVJ83_05045.

Other genes on the map
* DVJ83_03600: LytR family transcriptional regulator [K01005; EC 2.7.8.-]
